# RASA1
Organism: Homo sapiens
Evidence: text mining, prediction, high-throughput screens or automatic expansion of pathway diagrams; not curated as such by hand
Identifier: P20936
Protein name: Ras GTPase-activating protein 1

Text-mined or predicted regulation:
CIC (Protein capicua homolog) induces transcription of RASA1 [ExTRI; PMID 22318229]
GATA4 (Transcription factor GATA-4) induces transcription of RASA1 [ExTRI; PMID 17050003]
JUN (Transcription factor Jun) induces transcription of RASA1 [GEREDB; PMID 10712588]
MAFB (Transcription factor MafB) induces transcription of RASA1 [ExTRI; PMID 2612385]
NR2E1 (Nuclear receptor subfamily 2 group E member 1) induces transcription of RASA1 [ExTRI; PMID 22318229]
STAT3 (Signal transducer and activator of transcription 3) induces transcription of RASA1 [ExTRI; PMID 15284113]
TBP (TATA-box-binding protein) induces transcription of RASA1 [ExTRI; PMID 11690643]
Transcription factors without a cited paper, each regulates transcription of RASA1: E2F1, E2F4, EGR1, ETS1, FOS, FOXA1, HNF4A, PRDM14, SOX2, SPI1, STAT1, TP53 [PAZAR, DoRothEA confidence D]; IRF1, STAT5B [ReMap, DoRothEA confidence D]